Pyridoxal 5'-phosphate salvage in Pseudoruegeria aquimaris

Class: Cofactor metabolism. Proteins placed by automatic annotation (unreviewed entries).

Sub-pathway: pyridoxal 5'-phosphate from pyridoxine 5'-phosphate
Step 1 of 1: pyridoxal 5'-phosphate synthase (EC 1.4.3.5). Genes: pdxH (PSA7680_00263, A0A1Y5RBN4)
  pyridoxine 5'-phosphate + O2 = pyridoxal 5'-phosphate + H2O2 [RHEA:15149]
  pyridoxamine 5'-phosphate + O2 + H2O = pyridoxal 5'-phosphate + H2O2 + NH4(+) [RHEA:15817]
